Organism: Aquitalea palustris. Proteins placed by automatic annotation (unreviewed entries).

Sub-pathway: glutathione from L-cysteine and L-glutamate
Step 2 of 2: glutathione synthase (EC 6.3.2.3). Genes: gshB (EAY64_01730, A0A454JNE4)
  gamma-L-glutamyl-L-cysteine + glycine + ATP = glutathione + ADP + phosphate + H(+) [RHEA:13557]

Pathway: glutathione biosynthesis (sulfur metabolism) in Aquitalea palustris.
